One subsystem of EMBL GEMs Hymenobacter roseosalivarius DSM 11622, a genome-scale metabolic model of Hymenobacter roseosalivarius DSM 11622: 4 reactions and 2 genes.
The model file names no subsystems; reactions are grouped by the subsystem or pathway that their identifiers have in BiGG, VMH, KEGG or MetaCyc, so a group may be only a fragment of its pathway.

1. Catechol 1,2-dioxygenase;, EC 1.13.11.1
   O2 + Catechol → 2 H+ + Cis,cis-Muconate  (cytosol)

2. Muconate cycloisomerase, EC 5.5.1.1
   H+ + Cis,cis-Muconate ⇌ Mucolactone  (cytosol)
   Genes: WP_084445068.1

3. Mucolactone isomerase, EC 5.3.3.4
   Mucolactone ⇌ 5-Oxo-4,5-dihydrofuran-2-acetate  (cytosol)

4. 3-oxoadipate enol-lactone hydrolase, EC 3.1.1.24
   H2O + 5-Oxo-4,5-dihydrofuran-2-acetate → H+ + 3-Oxoadipate  (cytosol)
   Genes: WP_084445741.1

Subsystem: Aromatic Compounds Degradation, B Ketoadipate pathway